Organism: Zea mays Ky21
Source: MaizeGDB_E2P2_Ky21 E2P2 pathway table (computationally predicted pathway/genome database)

Reactions in order:
1. (2E,6E)-farnesyl diphosphate => (-)-β-elemene + diphosphate (EC 4.2.3)
   no enzyme is linked to this step in the database
2. (2E,6E)-farnesyl diphosphate => α-humulene + diphosphate (EC 4.2.3.104)
   enzyme: alpha-humulene synthase, encoded by Zm00031ab017350, Zm00031ab017770, Zm00031ab043440, Zm00031ab289290, Zm00031ab409890, Zm00031ab434110
3. (2E,6E)-farnesyl diphosphate => (-)-β-caryophyllene + diphosphate (EC 4.2.3.57)
   enzyme: (-)-beta-caryophyllene synthase, encoded by Zm00031ab017350, Zm00031ab017770, Zm00031ab043440, Zm00031ab289290, Zm00031ab409890, Zm00031ab430380, Zm00031ab431490, Zm00031ab434090, Zm00031ab434100, Zm00031ab434110
   follows step 1

Genes (10): Zm00031ab017350, Zm00031ab017770, Zm00031ab043440, Zm00031ab289290, Zm00031ab409890, Zm00031ab434110, Zm00031ab430380, Zm00031ab431490, Zm00031ab434090, Zm00031ab434100

This is the pathway β-caryophyllene biosynthesis

Identifier: PWY-6275
Pathway class: Sesquiterpenoid Biosynthesis
Linked pathways: (2E,6E)-farnesyl diphosphate -> trans, trans-farnesyl diphosphate biosynthesis
Evidence in the reference record: experimental
References: PMID 18574142

Summary (from the reference record of this pathway):
beta-caryophyllene is bicyclic sesquiterpenoid found in the essential oils of Cannabis sativa, Clove and rosemary. The beta-caryophyllene is the first dietary cannabinoid approved by FDA. It selectively binds to the cannabinoid receptor type 1 (CB1) and (CB2). It is used in the treatment regimens of inflamation, pain, osteoporosis and atheroscelerosis [PMID 18574142]. (E)-BCP is identified as a functional nonpsychoactive CB2 receptor ligand in foodstuff and as a macrocyclic antiinflammatory cannabinoid in Cannabis [PMID 18574142]. As a component of clove oil extracted from syzigium, used in herbal medicine to treat pain, it is shown to posses aneasthetic activity [PMID 11482764]. Since it is extensively used as a fragrance chemical in food and cosmetics, its allergen potential was evaluated and shown that it rapidly oxidizes upon exposure to air and the caryophyllene oxide can be a mild skin allergen [PMID 16226832]. The enzyme that catalyzes the cyclization of FPP to form beta-caryophyllene has been characterized from a number of plant species included maize where it has been shown that this trait was lost and regained during cycles of domestication [PMID 18296628].
